Myo-inositol biosynthesis in Halobacillus faecis

Class: Polyol metabolism. Proteins placed by automatic annotation (unreviewed entries).

Sub-pathway: myo-inositol from D-glucose 6-phosphate
Step 2 of 2: inositol-phosphate phosphatase (EC 3.1.3.25). Genes: suhB (HFA01_37200, A0A511WYF7)
  a myo-inositol phosphate + H2O = myo-inositol + phosphate [RHEA:24056]
